MapMan bin: Protein modification > phosphorylation > TKL protein kinase superfamily > protein kinase (PERK-related)
Species: Amborella trichopoda
Database: MapMan bin assignment (PLAZA 5.0)
Identifier: 18.4.1.32
Parent bin: Protein modification > phosphorylation > TKL protein kinase superfamily

Genes assigned to this bin (2):
- ATR0705G166
- ATR0733G243
